Fatty acid degradation - Escherichia ruysiae
KEGG pathway eruy00071
Organism: Escherichia ruysiae (Prokaryotes > Bacteria > Enterobacteria > Escherichia)
Projected from a reference pathway through KEGG orthologs, so not all of it need apply to this organism.
Class: Metabolism > Lipid metabolism

[beta-Oxidation (module M00087, complete in this genome)]
1. Palmitoyl-CoA => trans-Hexadec-2-enoyl-CoA. Palmitoyl-CoA + FAD <=> trans-Hexadec-2-enoyl-CoA + FADH2 (R01279, EC 1.3.99.-). Catalysed by acyl-CoA dehydrogenase: fadE (OSH18_08380).
2. trans-Hexadec-2-enoyl-CoA <=> (S)-3-Hydroxyhexadecanoyl-CoA. (S)-3-Hydroxyhexadecanoyl-CoA <=> trans-Hexadec-2-enoyl-CoA + H2O (R04738, EC 4.2.1.17). Catalysed by 3-hydroxyacyl-CoA dehydrogenase / enoyl-CoA hydratase / 3-hydroxybutyryl-CoA epimerase: fadJ (OSH18_19635); 3-hydroxyacyl-CoA dehydrogenase / enoyl-CoA hydratase / 3-hydroxybutyryl-CoA epimerase / enoyl-CoA isomerase: fadB (OSH18_12400).
3. (S)-3-Hydroxyhexadecanoyl-CoA <=> 3-Oxopalmitoyl-CoA. (S)-3-Hydroxyhexadecanoyl-CoA + NAD+ <=> 3-Oxopalmitoyl-CoA + NADH + H+ (R04737, EC 1.1.1.35). Catalysed by 3-hydroxyacyl-CoA dehydrogenase / enoyl-CoA hydratase / 3-hydroxybutyryl-CoA epimerase: fadJ; 3-hydroxyacyl-CoA dehydrogenase / enoyl-CoA hydratase / 3-hydroxybutyryl-CoA epimerase / enoyl-CoA isomerase: fadB.
4. 3-Oxopalmitoyl-CoA <=> Tetradecanoyl-CoA + Acetyl-CoA. Tetradecanoyl-CoA + Acetyl-CoA <=> CoA + 3-Oxopalmitoyl-CoA (R03991, EC 2.3.1.16). Catalysed by acetyl-CoA acyltransferase: fadA (OSH18_12405), fadI (OSH18_19630).
5. Tetradecanoyl-CoA => trans-Tetradec-2-enoyl-CoA. Tetradecanoyl-CoA + FAD <=> trans-Tetradec-2-enoyl-CoA + FADH2 (R03990, EC 1.3.99.-). Catalysed by acyl-CoA dehydrogenase: fadE.
6. trans-Tetradec-2-enoyl-CoA <=> (S)-3-Hydroxytetradecanoyl-CoA. (S)-3-Hydroxytetradecanoyl-CoA <=> trans-Tetradec-2-enoyl-CoA + H2O (R04740, EC 4.2.1.17). Catalysed by 3-hydroxyacyl-CoA dehydrogenase / enoyl-CoA hydratase / 3-hydroxybutyryl-CoA epimerase: fadJ; 3-hydroxyacyl-CoA dehydrogenase / enoyl-CoA hydratase / 3-hydroxybutyryl-CoA epimerase / enoyl-CoA isomerase: fadB.
7. (S)-3-Hydroxytetradecanoyl-CoA <=> 3-Oxotetradecanoyl-CoA. (S)-3-Hydroxytetradecanoyl-CoA + NAD+ <=> 3-Oxotetradecanoyl-CoA + NADH (R04739, EC 1.1.1.35). Catalysed by 3-hydroxyacyl-CoA dehydrogenase / enoyl-CoA hydratase / 3-hydroxybutyryl-CoA epimerase: fadJ; 3-hydroxyacyl-CoA dehydrogenase / enoyl-CoA hydratase / 3-hydroxybutyryl-CoA epimerase / enoyl-CoA isomerase: fadB.
8. 3-Oxotetradecanoyl-CoA <=> Lauroyl-CoA + Acetyl-CoA. Lauroyl-CoA + Acetyl-CoA <=> CoA + 3-Oxotetradecanoyl-CoA (R03858, EC 2.3.1.16). Catalysed by acetyl-CoA acyltransferase: fadA, fadI.
9. Lauroyl-CoA => 2-trans-Dodecenoyl-CoA. Lauroyl-CoA + FAD <=> 2-trans-Dodecenoyl-CoA + FADH2 (R03857, EC 1.3.99.-). Catalysed by acyl-CoA dehydrogenase: fadE.
10. 2-trans-Dodecenoyl-CoA <=> (S)-3-Hydroxydodecanoyl-CoA. (S)-3-Hydroxydodecanoyl-CoA <=> 2-trans-Dodecenoyl-CoA + H2O (R04170, EC 4.2.1.17). Catalysed by 3-hydroxyacyl-CoA dehydrogenase / enoyl-CoA hydratase / 3-hydroxybutyryl-CoA epimerase: fadJ; 3-hydroxyacyl-CoA dehydrogenase / enoyl-CoA hydratase / 3-hydroxybutyryl-CoA epimerase / enoyl-CoA isomerase: fadB.
11. (S)-3-Hydroxydodecanoyl-CoA <=> 3-Oxododecanoyl-CoA. (S)-3-Hydroxydodecanoyl-CoA + NAD+ <=> 3-Oxododecanoyl-CoA + NADH + H+ (R04741, EC 1.1.1.35). Catalysed by 3-hydroxyacyl-CoA dehydrogenase / enoyl-CoA hydratase / 3-hydroxybutyryl-CoA epimerase: fadJ; 3-hydroxyacyl-CoA dehydrogenase / enoyl-CoA hydratase / 3-hydroxybutyryl-CoA epimerase / enoyl-CoA isomerase: fadB.
12. 3-Oxododecanoyl-CoA <=> Decanoyl-CoA + Acetyl-CoA. Decanoyl-CoA + Acetyl-CoA <=> CoA + 3-Oxododecanoyl-CoA (R04742, EC 2.3.1.16). Catalysed by acetyl-CoA acyltransferase: fadA, fadI.
13. Decanoyl-CoA => trans-Dec-2-enoyl-CoA. Decanoyl-CoA + FAD <=> trans-Dec-2-enoyl-CoA + FADH2 (R04754, EC 1.3.99.-). Catalysed by acyl-CoA dehydrogenase: fadE.
14. trans-Dec-2-enoyl-CoA <=> (S)-Hydroxydecanoyl-CoA. (S)-Hydroxydecanoyl-CoA <=> trans-Dec-2-enoyl-CoA + H2O (R04744, EC 4.2.1.17). Catalysed by 3-hydroxyacyl-CoA dehydrogenase / enoyl-CoA hydratase / 3-hydroxybutyryl-CoA epimerase: fadJ; 3-hydroxyacyl-CoA dehydrogenase / enoyl-CoA hydratase / 3-hydroxybutyryl-CoA epimerase / enoyl-CoA isomerase: fadB.
15. (S)-Hydroxydecanoyl-CoA <=> 3-Oxodecanoyl-CoA. Reaction R04743. No gene is listed for this step.
16. 3-Oxodecanoyl-CoA <=> Octanoyl-CoA + Acetyl-CoA. Octanoyl-CoA + Acetyl-CoA <=> CoA + 3-Oxodecanoyl-CoA (R03778, EC 2.3.1.16). Catalysed by acetyl-CoA acyltransferase: fadA, fadI.
17. Octanoyl-CoA => trans-Oct-2-enoyl-CoA. Octanoyl-CoA + FAD <=> trans-Oct-2-enoyl-CoA + FADH2 (R03777, EC 1.3.99.-). Catalysed by acyl-CoA dehydrogenase: fadE.
18. trans-Oct-2-enoyl-CoA <=> (S)-3-Hydroxyoctanoyl-CoA. (S)-3-Hydroxyoctanoyl-CoA <=> trans-Oct-2-enoyl-CoA + H2O (R04746, EC 4.2.1.17). Catalysed by 3-hydroxyacyl-CoA dehydrogenase / enoyl-CoA hydratase / 3-hydroxybutyryl-CoA epimerase: fadJ; 3-hydroxyacyl-CoA dehydrogenase / enoyl-CoA hydratase / 3-hydroxybutyryl-CoA epimerase / enoyl-CoA isomerase: fadB.
19. (S)-3-Hydroxyoctanoyl-CoA <=> 3-Oxooctanoyl-CoA. (S)-3-Hydroxyoctanoyl-CoA + NAD+ <=> 3-Oxooctanoyl-CoA + NADH + H+ (R04745, EC 1.1.1.35). Catalysed by 3-hydroxyacyl-CoA dehydrogenase / enoyl-CoA hydratase / 3-hydroxybutyryl-CoA epimerase: fadJ; 3-hydroxyacyl-CoA dehydrogenase / enoyl-CoA hydratase / 3-hydroxybutyryl-CoA epimerase / enoyl-CoA isomerase: fadB.
20. 3-Oxooctanoyl-CoA <=> Hexanoyl-CoA + Acetyl-CoA. Hexanoyl-CoA + Acetyl-CoA <=> CoA + 3-Oxooctanoyl-CoA (R04747, EC 2.3.1.16). Catalysed by acetyl-CoA acyltransferase: fadA, fadI.
21. Hexanoyl-CoA => trans-Hex-2-enoyl-CoA. Hexanoyl-CoA + FAD <=> trans-Hex-2-enoyl-CoA + FADH2 (R04751, EC 1.3.99.-). Catalysed by acyl-CoA dehydrogenase: fadE.
22. trans-Hex-2-enoyl-CoA <=> (S)-Hydroxyhexanoyl-CoA. (S)-Hydroxyhexanoyl-CoA <=> trans-Hex-2-enoyl-CoA + H2O (R04749, EC 4.2.1.17). Catalysed by 3-hydroxyacyl-CoA dehydrogenase / enoyl-CoA hydratase / 3-hydroxybutyryl-CoA epimerase: fadJ; 3-hydroxyacyl-CoA dehydrogenase / enoyl-CoA hydratase / 3-hydroxybutyryl-CoA epimerase / enoyl-CoA isomerase: fadB.
23. (S)-Hydroxyhexanoyl-CoA <=> 3-Oxohexanoyl-CoA. (S)-Hydroxyhexanoyl-CoA + NAD+ <=> 3-Oxohexanoyl-CoA + NADH + H+ (R04748, EC 1.1.1.35). Catalysed by 3-hydroxyacyl-CoA dehydrogenase / enoyl-CoA hydratase / 3-hydroxybutyryl-CoA epimerase: fadJ; 3-hydroxyacyl-CoA dehydrogenase / enoyl-CoA hydratase / 3-hydroxybutyryl-CoA epimerase / enoyl-CoA isomerase: fadB.
24. 3-Oxohexanoyl-CoA <=> Butanoyl-CoA + Acetyl-CoA. Acetyl-CoA + Butanoyl-CoA <=> CoA + 3-Oxohexanoyl-CoA (R01177, EC 2.3.1.16, 2.3.1.9). Catalysed by acetyl-CoA C-acetyltransferase: OSH18_17525, atoB (OSH18_20170); acetyl-CoA acyltransferase: fadA, fadI.
25. Butanoyl-CoA => Crotonoyl-CoA. Butanoyl-CoA + FAD <=> FADH2 + Crotonoyl-CoA (R01175, EC 1.3.99.-). Catalysed by acyl-CoA dehydrogenase: fadE.
26. Crotonoyl-CoA <=> (S)-3-Hydroxybutanoyl-CoA. (S)-3-Hydroxybutanoyl-CoA <=> Crotonoyl-CoA + H2O (R03026, EC 4.2.1.17). Catalysed by 3-hydroxyacyl-CoA dehydrogenase / enoyl-CoA hydratase / 3-hydroxybutyryl-CoA epimerase: fadJ; 3-hydroxyacyl-CoA dehydrogenase / enoyl-CoA hydratase / 3-hydroxybutyryl-CoA epimerase / enoyl-CoA isomerase: fadB.
27. (S)-3-Hydroxybutanoyl-CoA <=> Acetoacetyl-CoA. (S)-3-Hydroxybutanoyl-CoA + NAD+ <=> Acetoacetyl-CoA + NADH + H+ (R01975, EC 1.1.1.35). Catalysed by 3-hydroxyacyl-CoA dehydrogenase / enoyl-CoA hydratase / 3-hydroxybutyryl-CoA epimerase: fadJ; 3-hydroxyacyl-CoA dehydrogenase / enoyl-CoA hydratase / 3-hydroxybutyryl-CoA epimerase / enoyl-CoA isomerase: fadB.
28. Acetoacetyl-CoA <=> Acetyl-CoA. 2 Acetyl-CoA <=> CoA + Acetoacetyl-CoA (R00238, EC 2.3.1.16, 2.3.1.9). Catalysed by acetyl-CoA C-acetyltransferase: OSH18_17525, atoB; acetyl-CoA acyltransferase: fadA, fadI.

[Further reactions]
* Hexadecanoic acid <=> Palmitoyl-CoA. ATP + Hexadecanoic acid + CoA <=> AMP + Palmitoyl-CoA + Diphosphate (R01280, EC 6.2.1.3). Catalysed by long-chain-fatty-acid---CoA ligase: fadD (OSH18_03715).
* (S)-3-Hydroxybutanoyl-CoA <=> (R)-3-Hydroxybutanoyl-CoA (R03276, EC 5.1.2.3). Catalysed by 3-hydroxyacyl-CoA dehydrogenase / enoyl-CoA hydratase / 3-hydroxybutyryl-CoA epimerase: fadJ; 3-hydroxyacyl-CoA dehydrogenase / enoyl-CoA hydratase / 3-hydroxybutyryl-CoA epimerase / enoyl-CoA isomerase: fadB.
* Acyl-carrier protein + Long-chain fatty acid <=> Long-chain acyl-[acyl-carrier protein]. ATP + Long-chain fatty acid + Acyl-carrier protein <=> AMP + Diphosphate + Long-chain acyl-[acyl-carrier protein] (R01406, EC 6.2.1.20). Catalysed by acyl-[acyl-carrier-protein]-phospholipid O-acyltransferase / long-chain-fatty-acid--[acyl-carrier-protein] ligase: aas (OSH18_17565).
* cis,cis-3,6-Dodecadienoyl-CoA <=> trans,cis-Lauro-2,6-dienoyl-CoA (R04756, EC 5.3.3.8). Catalysed by 3-hydroxyacyl-CoA dehydrogenase / enoyl-CoA hydratase / 3-hydroxybutyryl-CoA epimerase / enoyl-CoA isomerase: fadB.
* Primary alcohol <=> Aldehyde. Primary alcohol + NAD+ <=> Aldehyde + NADH + H+ (R00623, EC 1.1.1.1). Catalysed by S-(hydroxymethyl)glutathione dehydrogenase / alcohol dehydrogenase: frmA (OSH18_07660); acetaldehyde dehydrogenase / alcohol dehydrogenase: adhE (OSH18_01500); alcohol dehydrogenase, propanol-preferring: adhP (OSH18_02375); alcohol dehydrogenase: yiaY (OSH18_13785).

[Modules complete in this genome]
* beta-Oxidation, acyl-CoA synthesis (M00086)
* beta-Oxidation (M00087)
